Organism: Tripterygium wilfordii
Source: MapMan bin assignment (PLAZA 5.0)

Genes assigned to this bin (1):
- TWI63G1718

MapMan bin: DNA damage response > nonhomologous end-joining (NHEJ) repair > LIG4-XRCC4 ligase complex > DNA ligase component LIG4
Identifier: 14.4.3.1
Parent bin: DNA damage response > nonhomologous end-joining (NHEJ) repair > LIG4-XRCC4 ligase complex
